Steroid degradation - Serratia marcescens WW4
KEGG pathway smw00984
Organism: Serratia marcescens WW4 (Prokaryotes > Bacteria > Enterobacteria > Serratia)
The steps and any description are KEGG's general ones. This genome's genes are matched to them by orthology.
Class: Metabolism > Xenobiotics biodegradation and metabolism

## Reactions
3-[(3aS,4S,5R,7aS)-5-Hydroxy-7a-methyl-1-oxooctahydro-1H-inden-4-yl]-3-oxopropanoyl-CoA => Acetyl-CoA + (3aS,4S,5R,7aS)-5-Hydroxy-7a-methyl-1-oxooctahydro-1H-indene-4-carboxyl-CoA. 3-[(3aS,4S,5R,7aS)-5-Hydroxy-7a-methyl-1-oxooctahydro-1H-inden-4-yl]-3-oxopropanoyl-CoA + CoA <=> (3aS,4S,5R,7aS)-5-Hydroxy-7a-methyl-1-oxooctahydro-1H-indene-4-carboxyl-CoA + Acetyl-CoA (R13479, EC 2.3.1.16). Catalysed by acetyl-CoA acyltransferase: fadA (SMWW4_v1c02620), fadI (SMWW4_v1c34860).
9-Carboxy-6-methyl-3,7-dioxononanoyl-CoA => Acetyl-CoA + 7-Carboxy-4-methyl-5-oxoheptanoyl-CoA. 9-Carboxy-6-methyl-3,7-dioxononanoyl-CoA + CoA <=> 7-Carboxy-4-methyl-5-oxoheptanoyl-CoA + Acetyl-CoA (R13483, EC 2.3.1.16). Catalysed by acetyl-CoA acyltransferase: fadA, fadI.
3,24-Dioxocholest-4-en-26-oyl-CoA => Propanoyl-CoA + 3-Oxochol-4-en-24-oyl-CoA. 3,24-Dioxocholest-4-en-26-oyl-CoA + CoA <=> 3-Oxochol-4-en-24-oyl-CoA + Propanoyl-CoA (R13467, EC 2.3.1.16). Catalysed by acetyl-CoA acyltransferase: fadA, fadI.
3,22-Dioxochol-4-en-24-oyl-CoA => Acetyl-CoA + 3-Oxopregnene-20-carboxyl-CoA. 3,22-Dioxochol-4-en-24-oyl-CoA + CoA <=> 3-Oxopregnene-20-carboxyl-CoA + Acetyl-CoA (R13471, EC 2.3.1.16). Catalysed by acetyl-CoA acyltransferase: fadA, fadI.
